Regulatory network of nutrient accumulation

Organism: Aegilops tauschii
Source: Plant Reactome R-ATA-9626305

Inferred computationally, by protein orthology, from the curated rice pathway; names of forms and residue numbers follow that pathway's proteins.

Part of: Seed development
Contains the pathways:
- Starch biosynthesis

Steps (the source gives no order; links and order are inferred where one step's product is used by another):

Step 1. Physical interaction of GPA3 with VPS9A
Reaction: LOC109734020 [trans-Golgi network membrane] + LOC109775145 [cytosol] => GPA3-VPS9a complex [trans-Golgi network membrane]
Where:
  GPA3-VPS9a complex = complex of LOC109734020, LOC109775145
Next: step 2, step 3

Step 2. Conversion of Rab5a:GDP into Rab5a:GTP
Reaction: Rab5a:GDP [Golgi-associated vesicle] + GTP [cytosol] => Rab5a:GTP [Golgi-associated vesicle] + GDP [cytosol]
Positive regulators: GPA3-VPS9a complex [trans-Golgi network membrane]
Where:
  Rab5a:GDP = complex of LOC109751871, GDP
  Rab5a:GTP = complex of LOC109751871, GTP
Next: step 3

Step 3. Physical interaction of GPA3 with Rab5a via VPS9a
Reaction: GPA3-VPS9a complex [trans-Golgi network membrane] + Rab5a:GTP [Golgi-associated vesicle] => GPA3-VPS9a-Rab5a:GTP [Golgi-associated vesicle]
Where:
  GPA3-VPS9a-Rab5a:GTP = complex of GPA3-VPS9a complex, Rab5a:GTP

Step 4. Synthesis of highly branched alpha-glucan
Reaction: a 1,4-alpha-D-glucan => a 1,4-alpha-D-glucan
Takes place in: plastid stroma
Catalysed by: BE, 1,4-alpha-glucan branching enzyme activity (EC 2.4.1.18)
Where:
  a 1,4-alpha-D-glucan = (1->4)-alpha-D-glucan
  BE = any of AET7Gv21320400, LOC109737665
Next: step 7, step 5

Step 5. Synthesis of amylose
Reaction: ADP-alpha-D-glucose + a 1,4-alpha-D-glucan => ADP + amylose
Takes place in: plastid stroma
Catalysed by: LOC109774163, alpha-1,4-glucan glucosyltransferase (NDP-glucose donor) activity (EC 2.4.1.242)
Where:
  ADP-alpha-D-glucose = ADP alpha-D-glucoside
Next: step 6

Step 6. Conversion of amylose to amylopectin
Reaction: amylose => amylopectin
Takes place in: plastid stroma

Step 7. Synthesis of amylopectin
Reaction: a 1,4-alpha-D-glucan => amylopectin
Takes place in: plastid stroma
Catalysed by: DBE, isoamylase activity (EC 3.2.1.68)
Where:
  DBE = any of LOC109787436, LOC109784392

Genes (sub-pathways included) (28): AET1Gv20245200, AET1Gv20601800, AET6Gv20453300, AET7Gv20718600, AET7Gv20855800, AET7Gv21320400, LOC109732118, LOC109733325, LOC109734020, LOC109735794, LOC109737665, LOC109739994, LOC109742857, LOC109744557, LOC109751871, LOC109757439, LOC109760168, LOC109762317, LOC109764333, LOC109774163, LOC109774926, LOC109775145, LOC109776545, LOC109782951, LOC109784095, LOC109784392, LOC109787436, LOC109787542